Ubiquinone biosynthesis in Struthio camelus australis

Class: Cofactor biosynthesis. Proteins placed by automatic annotation (unreviewed entries).

Member: 4-hydroxybenzoate polyprenyltransferase (EC 2.5.1.39). Genes: N308_08300 (A0A093HCQ3)
  all-trans-decaprenyl diphosphate + 4-hydroxybenzoate = 4-hydroxy-3-(all-trans-decaprenyl)benzoate + diphosphate [RHEA:44564]
  menadiol + (2E,6E,10E)-geranylgeranyl diphosphate = menaquinol-4 + diphosphate [RHEA:74083]
Other members. Genes: N308_00514 (A0A093H1G1), N308_04632 (A0A093J595)
